Glycolysis in Polynucleobacter kasalickyi

Class: Carbohydrate degradation. Proteins placed by automatic annotation (unreviewed entries).

Sub-pathway: D-glyceraldehyde 3-phosphate and glycerone phosphate from D-glucose
Step 2 of 4: glucose-6-phosphate isomerase (EC 5.3.1.9). Genes: pgi (SAMN06296008_101315, A0A1W1Y460)
  alpha-D-glucose 6-phosphate = beta-D-fructose 6-phosphate [RHEA:11816]
Step 4 of 4: fructose-bisphosphate aldolase (EC 4.1.2.13). Genes: SAMN06296008_103127 (A0A1W1YJT1)
  beta-D-fructose 1,6-bisphosphate = D-glyceraldehyde 3-phosphate + dihydroxyacetone phosphate [RHEA:14729]

Sub-pathway: D-glyceraldehyde 3-phosphate from glycerone phosphate
Step 1 of 1: triose-phosphate isomerase (EC 5.3.1.1). Genes: tpiA (SAMN06296008_106121, A0A1W1ZTU8)
  D-glyceraldehyde 3-phosphate = dihydroxyacetone phosphate [RHEA:18585]

Sub-pathway: pyruvate from D-glyceraldehyde 3-phosphate
Step 2 of 5: phosphoglycerate kinase (EC 2.7.2.3). Genes: pgk (SAMN06296008_103129, A0A1W1YJQ3)
  (2R)-3-phosphoglycerate + ATP = (2R)-3-phospho-glyceroyl phosphate + ADP [RHEA:14801]
Step 3 of 5: phosphoglycerate mutase (2,3-diphosphoglycerate-dependent) (EC 5.4.2.11); phosphoglycerate mutase (2,3-diphosphoglycerate-independent) (EC 5.4.2.12). Genes: gpmA (SAMN06296008_11048, A0A1W2ARS7)
  (2R)-2-phosphoglycerate = (2R)-3-phosphoglycerate [RHEA:15901]
Step 4 of 5: phosphopyruvate hydratase (EC 4.2.1.11). Genes: eno (SAMN06296008_102115, A0A1W1Y980)
  (2R)-2-phosphoglycerate = phosphoenolpyruvate + H2O [RHEA:10164]
Step 5 of 5: pyruvate kinase (EC 2.7.1.40). Genes: SAMN06296008_103128 (A0A1W1YJP3)
  pyruvate + ATP = phosphoenolpyruvate + ADP + H(+) [RHEA:18157]
